A KEGG organism pathway
Organism: Actinoalloteichus hymeniacidonis (Prokaryotes > Bacteria > Actinomycetota > Actinoalloteichus)
Genes are placed on KEGG's reference pathway by orthology. The organism may not use every step.

[Reaction sequence 1 (genes listed for only part of it)]
1. Chorismate <=> Isochorismate (R01717, EC 5.4.4.2). Catalysed by menaquinone-specific isochorismate synthase: TL08_02545.
2. Isochorismate => 2-Succinyl-5-enolpyruvyl-6-hydroxy-3-cyclohexene-1-carboxylate. Isochorismate + 2-Oxoglutarate <=> 2-Succinyl-5-enolpyruvyl-6-hydroxy-3-cyclohexene-1-carboxylate + CO2 (R08165, EC 2.2.1.9). Catalysed by 2-succinyl-5-enolpyruvyl-6-hydroxy-3-cyclohexene-1-carboxylate synthase: TL08_02530.
3. 2-Succinyl-5-enolpyruvyl-6-hydroxy-3-cyclohexene-1-carboxylate => (1R,6R)-6-Hydroxy-2-succinylcyclohexa-2,4-diene-1-carboxylate. Reaction R08166. No gene is listed for this step.
4. (1R,6R)-6-Hydroxy-2-succinylcyclohexa-2,4-diene-1-carboxylate => 2-Succinylbenzoate. 2-Succinylbenzoate + H2O <=> (1R,6R)-6-Hydroxy-2-succinylcyclohexa-2,4-diene-1-carboxylate (R04031, EC 4.2.1.113). Catalysed by o-succinylbenzoate synthase: TL08_19725.
5. 2-Succinylbenzoate => 2-Succinylbenzoyl-CoA. ATP + 2-Succinylbenzoate + CoA <=> AMP + Diphosphate + 2-Succinylbenzoyl-CoA (R04030, EC 6.2.1.26). Catalysed by o-succinylbenzoate---CoA ligase: TL08_02520.
6. 2-Succinylbenzoyl-CoA <=> 1,4-Dihydroxy-2-naphthoyl-CoA. 2-Succinylbenzoyl-CoA <=> 1,4-Dihydroxy-2-naphthoyl-CoA + H2O (R07263, EC 4.1.3.36). Catalysed by naphthoate synthase: TL08_02525.
7. 1,4-Dihydroxy-2-naphthoyl-CoA => 1,4-Dihydroxy-2-naphthoate. Reaction R07262. No gene is listed for this step.
8. 1,4-Dihydroxy-2-naphthoate + all-trans-Polyprenyl diphosphate => Demethylmenaquinol. all-trans-Polyprenyl diphosphate + 1,4-Dihydroxy-2-naphthoate <=> Demethylmenaquinol + Diphosphate + CO2 (R10757, EC 2.5.1.74). Catalysed by 1,4-dihydroxy-2-naphthoate polyprenyltransferase: TL08_02515.
9. Demethylmenaquinol => Menaquinol. Demethylmenaquinol + S-Adenosyl-L-methionine <=> Menaquinol + S-Adenosyl-L-homocysteine (R09736, EC 2.1.1.163). Catalysed by demethylmenaquinone methyltransferase / 2-methoxy-6-polyprenyl-1,4-benzoquinol methylase: TL08_02595.

[Further reactions]
2-Methoxy-6-all-trans-polyprenyl-1,4-benzoquinol => 5-Methoxy-2-methyl-3-(all-trans-polyprenyl)benzene-1,4-diol. S-Adenosyl-L-methionine + 2-Methoxy-6-all-trans-polyprenyl-1,4-benzoquinol <=> S-Adenosyl-L-homocysteine + 5-Methoxy-2-methyl-3-(all-trans-polyprenyl)benzene-1,4-diol (R09737, EC 2.1.1.201). Catalysed by demethylmenaquinone methyltransferase / 2-methoxy-6-polyprenyl-1,4-benzoquinol methylase: TL08_02595.
6-Amino-6-deoxyfutalosine => Futalosine. 6-Amino-6-deoxyfutalosine + H2O <=> Futalosine + Ammonia (R10695, EC 3.5.4.40). Catalysed by aminodeoxyfutalosine deaminase: TL08_11975.
Phylloquinone => Phylloquinol. Phylloquinone + NADH + H+ <=> Phylloquinol + NAD+ (R03816, EC 1.6.5.2). Catalysed by NAD(P)H dehydrogenase (quinone): TL08_14250; NAD(P)H dehydrogenase (quinone): TL08_04510; NAD(P)H dehydrogenase (quinone): TL08_14080, TL08_17975, TL08_18400.
Menaquinone => Menaquinol. Menaquinone + H+ + NADH <=> Menaquinol + NAD+ (R02964, EC 1.6.5.2). Catalysed by NAD(P)H dehydrogenase (quinone): TL08_14250; NAD(P)H dehydrogenase (quinone): TL08_04510; NAD(P)H dehydrogenase (quinone): TL08_14080, TL08_17975, TL08_18400.
3-(4-Hydroxyphenyl)pyruvate => Homogentisate. 3-(4-Hydroxyphenyl)pyruvate + Oxygen <=> Homogentisate + CO2 (R02521, EC 1.13.11.27). Catalysed by 4-hydroxyphenylpyruvate dioxygenase: TL08_04030.
4-Hydroxybenzoyl-CoA => 4-Hydroxybenzoate. 4-Hydroxybenzoyl-CoA + H2O <=> 4-Hydroxybenzoate + CoA (R01301, EC 3.1.2.23). Catalysed by 4-hydroxybenzoyl-CoA thioesterase: TL08_05035.
2-Polyprenyl-6-methoxy-1,4-benzoquinone + S-Adenosyl-L-methionine <=> 2-Polyprenyl-3-methyl-6-methoxy-1,4-benzoquinone + S-Adenosyl-L-homocysteine (R08774). Catalysed by demethylmenaquinone methyltransferase / 2-methoxy-6-polyprenyl-1,4-benzoquinol methylase: TL08_02595.

The pathway described above: Ubiquinone and other terpenoid-quinone biosynthesis - Actinoalloteichus hymeniacidonis
KEGG pathway ahm00130
Class: Metabolism > Metabolism of cofactors and vitamins
